Organism: Salix purpurea
Source: PlantRegMap (part 2 of 3)
Method: promoter scan with the factor's binding motif, no further support

Genes with the motif in their promoter, continued:
SapurV1A.1754s0010, SapurV1A.0637s0100, SapurV1A.0278s0290, SapurV1A.0216s0100, SapurV1A.0020s0430, SapurV1A.2146s0020, SapurV1A.0023s0560, SapurV1A.1549s0090, SapurV1A.0216s0360, SapurV1A.2585s0010, SapurV1A.0949s0070, SapurV1A.0346s0140, SapurV1A.0066s0230, SapurV1A.4008s0010, SapurV1A.0922s0030, SapurV1A.0255s0090, SapurV1A.0447s0030, SapurV1A.0369s0400, SapurV1A.1118s0150, SapurV1A.0057s0250, SapurV1A.0013s0410, SapurV1A.0850s0150, SapurV1A.0016s0480, SapurV1A.6102s0010, SapurV1A.2282s0020,
SapurV1A.1135s0010, SapurV1A.4408s0010, SapurV1A.0276s0250, SapurV1A.0039s0310, SapurV1A.0168s0350, SapurV1A.0034s0170, SapurV1A.1225s0010, SapurV1A.0070s0320, SapurV1A.0860s0050, SapurV1A.1439s0010, SapurV1A.5672s0010, SapurV1A.1026s0060, SapurV1A.0632s0110, SapurV1A.0053s0160, SapurV1A.0757s0050, SapurV1A.0860s0040, SapurV1A.0052s0810, SapurV1A.0213s0390, SapurV1A.0028s0730, SapurV1A.4287s0020, SapurV1A.6115s0010, SapurV1A.0662s0190, SapurV1A.1249s0030, SapurV1A.0122s0490, SapurV1A.1105s0130,
SapurV1A.0352s0110, SapurV1A.0014s0900, SapurV1A.3460s0010, SapurV1A.0888s0120, SapurV1A.2336s0020, SapurV1A.1829s0020, SapurV1A.0058s0670, SapurV1A.0013s1010, SapurV1A.0009s0370, SapurV1A.0571s0050, SapurV1A.1680s0030, SapurV1A.0076s0320, SapurV1A.0263s0190, SapurV1A.7109s0010, SapurV1A.0658s0010, SapurV1A.3589s0010, SapurV1A.2651s0010, SapurV1A.1087s0040, SapurV1A.0063s0360, SapurV1A.0077s0490, SapurV1A.0574s0260, SapurV1A.0095s0120, SapurV1A.0894s0120, SapurV1A.0749s0140, SapurV1A.0027s0970,
SapurV1A.1696s0040, SapurV1A.0102s0180, SapurV1A.0706s0040, SapurV1A.0006s1000, SapurV1A.1055s0090, SapurV1A.0026s0330, SapurV1A.0374s0220, SapurV1A.0204s0170, SapurV1A.1233s0080, SapurV1A.1653s0020, SapurV1A.0092s0120, SapurV1A.1482s0050, SapurV1A.0071s0620, SapurV1A.0207s0120, SapurV1A.6877s0010, SapurV1A.0523s0220, SapurV1A.0910s0170, SapurV1A.0222s0260, SapurV1A.0338s0190, SapurV1A.0008s0970, SapurV1A.0343s0040, SapurV1A.5755s0010, SapurV1A.1337s0020, SapurV1A.0173s0010, SapurV1A.0326s0240,
SapurV1A.0035s0590, SapurV1A.0022s0470, SapurV1A.2555s0020, SapurV1A.0656s0150, SapurV1A.0554s0080, SapurV1A.0028s0100, SapurV1A.0390s0240, SapurV1A.0367s0150, SapurV1A.0167s0380, SapurV1A.0199s0270, SapurV1A.1897s0070, SapurV1A.0008s0200, SapurV1A.0153s0160, SapurV1A.0249s0040, SapurV1A.0258s0320, SapurV1A.0253s0130, SapurV1A.0301s0050, SapurV1A.2163s0020, SapurV1A.0092s0380, SapurV1A.0299s0330, SapurV1A.0116s0200, SapurV1A.0002s0560, SapurV1A.0294s0260, SapurV1A.2537s0020, SapurV1A.1175s0030,
SapurV1A.0196s0390, SapurV1A.0037s0640, SapurV1A.0645s0040, SapurV1A.0657s0190, SapurV1A.0058s0270, SapurV1A.2117s0030, SapurV1A.0016s0500, SapurV1A.0200s0020, SapurV1A.0160s0030, SapurV1A.0596s0110, SapurV1A.0140s0440, SapurV1A.0017s0920, SapurV1A.0001s2810, SapurV1A.1086s0130, SapurV1A.0718s0040, SapurV1A.3969s0010, SapurV1A.0417s0250, SapurV1A.0216s0370, SapurV1A.0360s0170, SapurV1A.2567s0040, SapurV1A.0916s0080, SapurV1A.1256s0040, SapurV1A.0322s0240, SapurV1A.0089s0040, SapurV1A.4144s0010,
SapurV1A.1229s0060, SapurV1A.1491s0020, SapurV1A.0294s0020, SapurV1A.0504s0140, SapurV1A.0024s0390, SapurV1A.1660s0030, SapurV1A.0219s0010, SapurV1A.4499s0010, SapurV1A.1213s0060, SapurV1A.6053s0010, SapurV1A.0105s0330, SapurV1A.0096s0410, SapurV1A.1446s0020, SapurV1A.0558s0080, SapurV1A.0861s0160, SapurV1A.1254s0060, SapurV1A.0839s0060, SapurV1A.2041s0030, SapurV1A.1229s0030, SapurV1A.1443s0030, SapurV1A.1333s0020, SapurV1A.1378s0040, SapurV1A.0465s0220, SapurV1A.0169s0200, SapurV1A.0388s0030,
SapurV1A.1518s0030, SapurV1A.0012s0210, SapurV1A.0043s0610, SapurV1A.0271s0280, SapurV1A.1491s0030, SapurV1A.3326s0010, SapurV1A.5492s0010, SapurV1A.0031s0030, SapurV1A.0071s0350, SapurV1A.1007s0040, SapurV1A.0310s0050, SapurV1A.0389s0090, SapurV1A.2407s0010, SapurV1A.1950s0040, SapurV1A.0976s0160, SapurV1A.0941s0050, SapurV1A.0445s0200, SapurV1A.0542s0010, SapurV1A.0023s0270, SapurV1A.4794s0010, SapurV1A.0487s0160, SapurV1A.0507s0060, SapurV1A.0595s0120, SapurV1A.0086s0360, SapurV1A.0005s0850,
SapurV1A.0705s0150, SapurV1A.0885s0100, SapurV1A.0298s0110, SapurV1A.0275s0170, SapurV1A.0096s0250, SapurV1A.1501s0060, SapurV1A.1010s0030, SapurV1A.1653s0010, SapurV1A.0021s0430, SapurV1A.1361s0110, SapurV1A.6694s0010, SapurV1A.0156s0240, SapurV1A.0619s0100, SapurV1A.1328s0070, SapurV1A.0471s0080, SapurV1A.0882s0050, SapurV1A.0517s0200, SapurV1A.0741s0090, SapurV1A.0145s0190, SapurV1A.0202s0400, SapurV1A.0047s0260, SapurV1A.0205s0260, SapurV1A.2325s0030, SapurV1A.1469s0040, SapurV1A.0104s0380,
SapurV1A.0171s0360, SapurV1A.0104s0170, SapurV1A.2078s0050, SapurV1A.0013s0650, SapurV1A.0056s0490, SapurV1A.0096s0290, SapurV1A.0850s0130, SapurV1A.0272s0090, SapurV1A.1299s0040, SapurV1A.2581s0020, SapurV1A.0444s0200, SapurV1A.1819s0070, SapurV1A.0091s0270, SapurV1A.0312s0060, SapurV1A.0114s0590, SapurV1A.0961s0120, SapurV1A.1477s0050, SapurV1A.0804s0110, SapurV1A.0459s0090, SapurV1A.0340s0200, SapurV1A.0366s0100, SapurV1A.0156s0010, SapurV1A.0040s0570, SapurV1A.1483s0040, SapurV1A.0706s0140,
SapurV1A.0217s0110, SapurV1A.0088s0250, SapurV1A.0478s0010, SapurV1A.0035s0080, SapurV1A.0122s0140, SapurV1A.0586s0130, SapurV1A.0009s0050, SapurV1A.0656s0110, SapurV1A.1564s0040, SapurV1A.0073s0270, SapurV1A.0273s0020, SapurV1A.0071s0630, SapurV1A.0236s0320, SapurV1A.0733s0120, SapurV1A.0052s0660, SapurV1A.0094s0620, SapurV1A.0125s0560, SapurV1A.0094s0370, SapurV1A.0532s0140, SapurV1A.0081s0610, SapurV1A.0009s1220, SapurV1A.1640s0050, SapurV1A.0102s0090, SapurV1A.0002s0270, SapurV1A.0201s0030,
SapurV1A.0431s0010, SapurV1A.0057s0390, SapurV1A.2101s0040, SapurV1A.0110s0230, SapurV1A.0227s0210, SapurV1A.0773s0090, SapurV1A.1491s0010, SapurV1A.1129s0020, SapurV1A.0396s0080, SapurV1A.0173s0100, SapurV1A.1993s0010, SapurV1A.0161s0010, SapurV1A.1573s0020, SapurV1A.0011s0840, SapurV1A.1780s0010, SapurV1A.3541s0010, SapurV1A.0417s0320, SapurV1A.5869s0010, SapurV1A.0171s0350, SapurV1A.0411s0320, SapurV1A.0119s0250, SapurV1A.1561s0050, SapurV1A.1310s0070, SapurV1A.0017s1020, SapurV1A.0264s0300,
SapurV1A.0420s0320, SapurV1A.1131s0040, SapurV1A.0172s0200, SapurV1A.0044s0700, SapurV1A.1016s0070, SapurV1A.0699s0130, SapurV1A.0957s0140, SapurV1A.2962s0010, SapurV1A.0486s0080, SapurV1A.1799s0010, SapurV1A.1617s0050, SapurV1A.0072s0620, SapurV1A.3761s0010, SapurV1A.0200s0180, SapurV1A.0147s0040, SapurV1A.0534s0040, SapurV1A.0913s0100, SapurV1A.1787s0020, SapurV1A.0470s0280, SapurV1A.1171s0070, SapurV1A.0130s0500, SapurV1A.0417s0290, SapurV1A.0919s0130, SapurV1A.0274s0220, SapurV1A.0449s0040,
SapurV1A.1106s0010, SapurV1A.1436s0040, SapurV1A.0404s0060, SapurV1A.1292s0030, SapurV1A.1023s0040, SapurV1A.4319s0010, SapurV1A.0115s0460, SapurV1A.0017s0890, SapurV1A.1041s0010, SapurV1A.0420s0200, SapurV1A.0970s0080, SapurV1A.0988s0090, SapurV1A.0565s0030, SapurV1A.0331s0120, SapurV1A.0008s0920, SapurV1A.0220s0460, SapurV1A.0032s0580, SapurV1A.0819s0020, SapurV1A.0057s0220, SapurV1A.0024s0270, SapurV1A.0060s0670, SapurV1A.0070s0670, SapurV1A.3661s0010, SapurV1A.1389s0040, SapurV1A.0140s0240,
SapurV1A.0218s0190, SapurV1A.0017s0720, SapurV1A.1417s0050, SapurV1A.3489s0020, SapurV1A.1591s0010, SapurV1A.0933s0180, SapurV1A.1595s0020, SapurV1A.0035s0090, SapurV1A.0065s0340, SapurV1A.0863s0160, SapurV1A.0507s0180, SapurV1A.0035s0900, SapurV1A.0023s0850, SapurV1A.0064s0400, SapurV1A.0107s0380, SapurV1A.0367s0060, SapurV1A.1553s0020, SapurV1A.0241s0120, SapurV1A.0887s0110, SapurV1A.0675s0140, SapurV1A.0022s0040, SapurV1A.1175s0050, SapurV1A.0681s0080, SapurV1A.0442s0110, SapurV1A.0055s0230,
SapurV1A.0601s0160, SapurV1A.0075s0230, SapurV1A.0081s0720, SapurV1A.0332s0030, SapurV1A.0597s0020, SapurV1A.0017s0520, SapurV1A.0155s0370, SapurV1A.1067s0040, SapurV1A.0933s0050, SapurV1A.2412s0040, SapurV1A.1096s0090, SapurV1A.1595s0050, SapurV1A.0151s0090, SapurV1A.0004s0990, SapurV1A.1221s0110, SapurV1A.4377s0010, SapurV1A.0269s0090, SapurV1A.6089s0010, SapurV1A.0763s0010, SapurV1A.0028s0020, SapurV1A.1923s0060, SapurV1A.0024s0010, SapurV1A.0615s0090, SapurV1A.1226s0040, SapurV1A.0712s0010,
SapurV1A.0094s0500, SapurV1A.0682s0090, SapurV1A.0342s0180, SapurV1A.0321s0340, SapurV1A.0055s0040, SapurV1A.3047s0030, SapurV1A.0825s0050, SapurV1A.0039s0180, SapurV1A.0840s0020, SapurV1A.1347s0020, SapurV1A.2118s0050, SapurV1A.0010s0130, SapurV1A.1895s0020, SapurV1A.1304s0100, SapurV1A.1040s0010, SapurV1A.0662s0030, SapurV1A.2250s0050, SapurV1A.0314s0230, SapurV1A.0158s0290, SapurV1A.1603s0030, SapurV1A.0352s0080, SapurV1A.3719s0030, SapurV1A.0096s0280, SapurV1A.0717s0080, SapurV1A.0155s0210,
SapurV1A.0957s0150, SapurV1A.0162s0130, SapurV1A.5214s0020, SapurV1A.0006s0280, SapurV1A.0011s0150, SapurV1A.0068s0400, SapurV1A.0057s0430, SapurV1A.2016s0020, SapurV1A.0079s0250, SapurV1A.6308s0010, SapurV1A.0659s0130, SapurV1A.2224s0010, SapurV1A.0034s0250, SapurV1A.0798s0040, SapurV1A.5691s0010, SapurV1A.0225s0020, SapurV1A.3002s0010, SapurV1A.6704s0010, SapurV1A.0017s0670, SapurV1A.0066s0300, SapurV1A.0294s0230, SapurV1A.0014s0370, SapurV1A.1981s0020, SapurV1A.0216s0330, SapurV1A.0171s0460,
SapurV1A.1129s0070, SapurV1A.0086s0400, SapurV1A.0946s0040, SapurV1A.0118s0400, SapurV1A.2183s0040, SapurV1A.0199s0300, SapurV1A.0041s0300, SapurV1A.1761s0010, SapurV1A.0083s0280, SapurV1A.2187s0040, SapurV1A.0232s0110, SapurV1A.1829s0060, SapurV1A.1330s0020, SapurV1A.0449s0290, SapurV1A.1404s0030, SapurV1A.0305s0130, SapurV1A.0647s0050, SapurV1A.0554s0240, SapurV1A.0035s0010, SapurV1A.0125s0470, SapurV1A.0006s1180, SapurV1A.0381s0170, SapurV1A.0254s0130, SapurV1A.0277s0280, SapurV1A.0013s1000,
SapurV1A.0272s0180, SapurV1A.0417s0120, SapurV1A.0014s0160, SapurV1A.0298s0300, SapurV1A.2860s0020, SapurV1A.1026s0120, SapurV1A.0012s0580, SapurV1A.0783s0070, SapurV1A.0068s0820, SapurV1A.3640s0010, SapurV1A.0902s0030, SapurV1A.0101s0070, SapurV1A.0264s0140, SapurV1A.1085s0090, SapurV1A.0149s0180, SapurV1A.0579s0030, SapurV1A.2434s0020, SapurV1A.0594s0160, SapurV1A.0129s0320, SapurV1A.0607s0230, SapurV1A.1119s0060, SapurV1A.0021s0790, SapurV1A.0164s0400, SapurV1A.0010s0680, SapurV1A.0038s0390,
SapurV1A.1047s0030, SapurV1A.0985s0020, SapurV1A.0279s0360, SapurV1A.2723s0030, SapurV1A.0485s0090, SapurV1A.0023s0380, SapurV1A.0520s0090, SapurV1A.0319s0180, SapurV1A.0691s0200, SapurV1A.0005s1040, SapurV1A.0054s0070, SapurV1A.2337s0010, SapurV1A.1048s0100, SapurV1A.2777s0020, SapurV1A.0375s0260, SapurV1A.1854s0050, SapurV1A.0430s0010, SapurV1A.0862s0200, SapurV1A.0174s0120, SapurV1A.0104s0430, SapurV1A.7155s0010, SapurV1A.0559s0120, SapurV1A.0077s0170, SapurV1A.0096s0040, SapurV1A.0534s0260,
SapurV1A.0690s0190, SapurV1A.1623s0070, SapurV1A.0517s0210, SapurV1A.0913s0080, SapurV1A.1950s0030, SapurV1A.1651s0050, SapurV1A.0621s0020, SapurV1A.0168s0100, SapurV1A.0008s1040, SapurV1A.0524s0040, SapurV1A.3120s0010, SapurV1A.1065s0020, SapurV1A.2631s0050, SapurV1A.0122s0560, SapurV1A.0015s0640, SapurV1A.0070s0520, SapurV1A.0626s0120, SapurV1A.0002s0180, SapurV1A.0017s0470, SapurV1A.0112s0060, SapurV1A.0858s0140, SapurV1A.0032s0600, SapurV1A.1241s0160, SapurV1A.0251s0220, SapurV1A.0118s0270,
SapurV1A.0777s0150, SapurV1A.2754s0020, SapurV1A.0272s0170, SapurV1A.0210s0180, SapurV1A.1284s0070, SapurV1A.1090s0050, SapurV1A.2897s0020, SapurV1A.0439s0180, SapurV1A.0846s0120, SapurV1A.0299s0170, SapurV1A.0535s0090, SapurV1A.1464s0080, SapurV1A.0218s0130, SapurV1A.0618s0020, SapurV1A.0731s0120, SapurV1A.0088s0140, SapurV1A.0246s0120, SapurV1A.1566s0030, SapurV1A.1887s0010, SapurV1A.0679s0070, SapurV1A.0080s0140, SapurV1A.1662s0050, SapurV1A.0350s0240, SapurV1A.0034s0390, SapurV1A.0662s0050,
SapurV1A.1668s0050, SapurV1A.0105s0160, SapurV1A.0160s0060, SapurV1A.3048s0010, SapurV1A.0329s0080, SapurV1A.0186s0060, SapurV1A.0053s0800, SapurV1A.0484s0150, SapurV1A.0158s0430, SapurV1A.0534s0290, SapurV1A.7809s0010, SapurV1A.1412s0100, SapurV1A.0289s0220, SapurV1A.0931s0040, SapurV1A.4021s0020, SapurV1A.6676s0010, SapurV1A.0124s0480, SapurV1A.0570s0010, SapurV1A.0162s0440, SapurV1A.0250s0200, SapurV1A.0459s0120, SapurV1A.1196s0010, SapurV1A.0307s0160, SapurV1A.0285s0210, SapurV1A.0493s0230,
SapurV1A.0918s0210, SapurV1A.0006s1570, SapurV1A.0971s0050, SapurV1A.0361s0300, SapurV1A.0945s0050, SapurV1A.1156s0040, SapurV1A.0883s0070, SapurV1A.2000s0010, SapurV1A.0073s0420, SapurV1A.0320s0140, SapurV1A.0204s0090, SapurV1A.3543s0010, SapurV1A.0014s0420, SapurV1A.3126s0020, SapurV1A.2173s0010, SapurV1A.0198s0100, SapurV1A.0151s0120, SapurV1A.1014s0020, SapurV1A.0369s0430, SapurV1A.0009s0150, SapurV1A.0223s0230, SapurV1A.0227s0190, SapurV1A.1458s0030, SapurV1A.0045s0160, SapurV1A.0558s0090,
SapurV1A.0086s0540, SapurV1A.1568s0050, SapurV1A.0010s0860, SapurV1A.1303s0060, SapurV1A.0081s0500, SapurV1A.1798s0020, SapurV1A.0241s0080, SapurV1A.1234s0050, SapurV1A.0225s0040, SapurV1A.0133s0200, SapurV1A.5150s0010, SapurV1A.1640s0010, SapurV1A.0166s0230, SapurV1A.1187s0020, SapurV1A.0013s0900, SapurV1A.0025s0660, SapurV1A.0004s0580, SapurV1A.0348s0170, SapurV1A.1176s0180, SapurV1A.2108s0030, SapurV1A.0750s0080, SapurV1A.0846s0090, SapurV1A.0077s0360, SapurV1A.2831s0010, SapurV1A.0035s0230,
SapurV1A.0239s0080, SapurV1A.0478s0200, SapurV1A.0001s2770, SapurV1A.1006s0040, SapurV1A.0417s0110, SapurV1A.0592s0050, SapurV1A.0484s0200, SapurV1A.0071s0340, SapurV1A.0442s0080, SapurV1A.0431s0020, SapurV1A.0264s0380, SapurV1A.0054s0420, SapurV1A.0266s0540, SapurV1A.1048s0030, SapurV1A.0053s0360, SapurV1A.0491s0160, SapurV1A.1545s0070, SapurV1A.0504s0300, SapurV1A.0001s0190, SapurV1A.1193s0030, SapurV1A.0543s0260, SapurV1A.0701s0140, SapurV1A.0043s0330, SapurV1A.0425s0040, SapurV1A.0131s0230,
SapurV1A.0976s0190, SapurV1A.0063s0110, SapurV1A.0136s0100, SapurV1A.0009s0330, SapurV1A.0914s0050, SapurV1A.1531s0010, SapurV1A.2986s0010, SapurV1A.1155s0080, SapurV1A.0067s0210, SapurV1A.0097s0090, SapurV1A.4879s0010, SapurV1A.0809s0070, SapurV1A.0289s0330, SapurV1A.0256s0040, SapurV1A.0442s0120, SapurV1A.0219s0430, SapurV1A.0462s0070, SapurV1A.0005s1080, SapurV1A.0765s0080, SapurV1A.0222s0200, SapurV1A.0249s0080, SapurV1A.1149s0050, SapurV1A.0403s0010, SapurV1A.0607s0220, SapurV1A.0332s0050,
SapurV1A.0136s0160, SapurV1A.0976s0080, SapurV1A.0080s0310, SapurV1A.1210s0040, SapurV1A.1111s0100, SapurV1A.0218s0480, SapurV1A.0063s0400, SapurV1A.0924s0020, SapurV1A.0744s0010, SapurV1A.1330s0030, SapurV1A.0048s0020, SapurV1A.1496s0020, SapurV1A.0027s0900, SapurV1A.0007s0920, SapurV1A.0019s0360, SapurV1A.0086s0480, SapurV1A.0210s0230, SapurV1A.0125s0060, SapurV1A.0128s0020, SapurV1A.0898s0050, SapurV1A.0895s0090, SapurV1A.0233s0060, SapurV1A.0317s0110, SapurV1A.0856s0050, SapurV1A.1555s0010,
SapurV1A.0077s0580, SapurV1A.1332s0030, SapurV1A.1240s0100, SapurV1A.0956s0050, SapurV1A.0322s0130, SapurV1A.0894s0110, SapurV1A.0534s0010, SapurV1A.0118s0390, SapurV1A.0139s0410, SapurV1A.0009s0980, SapurV1A.0317s0200, SapurV1A.0005s0920, SapurV1A.2619s0010, SapurV1A.0098s0110, SapurV1A.3999s0010, SapurV1A.0788s0020, SapurV1A.0043s0270, SapurV1A.0099s0060, SapurV1A.0057s0570, SapurV1A.0407s0070, SapurV1A.1377s0100, SapurV1A.0396s0120, SapurV1A.0061s0020, SapurV1A.0304s0120, SapurV1A.0058s0410,
SapurV1A.0047s0570, SapurV1A.0396s0110, SapurV1A.3450s0010, SapurV1A.0697s0110, SapurV1A.0125s0550, SapurV1A.0844s0040, SapurV1A.0275s0160, SapurV1A.0971s0140, SapurV1A.0023s0990, SapurV1A.0554s0190, SapurV1A.1130s0090, SapurV1A.0403s0190, SapurV1A.0038s0890, SapurV1A.0081s0620, SapurV1A.0103s0330, SapurV1A.0129s0520, SapurV1A.1160s0100, SapurV1A.1177s0010, SapurV1A.0082s0260, SapurV1A.0031s0470, SapurV1A.0463s0010, SapurV1A.0035s0860, SapurV1A.0045s0510, SapurV1A.0016s1170, SapurV1A.5409s0010,
SapurV1A.0092s0180, SapurV1A.3728s0010, SapurV1A.0271s0170, SapurV1A.0881s0120, SapurV1A.0029s0460, SapurV1A.1610s0030, SapurV1A.1100s0080, SapurV1A.0456s0160, SapurV1A.0753s0060, SapurV1A.2581s0010, SapurV1A.0143s0290, SapurV1A.0248s0120, SapurV1A.0233s0420, SapurV1A.0203s0160, SapurV1A.0362s0020, SapurV1A.0077s0380, SapurV1A.0432s0080, SapurV1A.1433s0010, SapurV1A.0036s0170, SapurV1A.0189s0330, SapurV1A.0110s0450, SapurV1A.0049s0300, SapurV1A.0004s0520, SapurV1A.1942s0010, SapurV1A.0893s0070,
SapurV1A.0316s0120, SapurV1A.0096s0140, SapurV1A.0091s0380, SapurV1A.0082s0440, SapurV1A.0383s0070, SapurV1A.0166s0110, SapurV1A.0310s0120, SapurV1A.1890s0010, SapurV1A.4585s0020, SapurV1A.0023s0800, SapurV1A.7965s0010, SapurV1A.1167s0010, SapurV1A.0019s1010, SapurV1A.0477s0150, SapurV1A.0020s0660, SapurV1A.0153s0620, SapurV1A.0673s0040, SapurV1A.0099s0190, SapurV1A.1095s0020, SapurV1A.0878s0130, SapurV1A.0405s0090, SapurV1A.1183s0040, SapurV1A.0569s0170, SapurV1A.0477s0130, SapurV1A.0390s0090,
SapurV1A.0463s0160, SapurV1A.0023s0350, SapurV1A.0164s0020, SapurV1A.0369s0160, SapurV1A.0005s0230, SapurV1A.0117s0160, SapurV1A.6995s0010, SapurV1A.0208s0230, SapurV1A.1084s0020, SapurV1A.3131s0010, SapurV1A.0377s0050, SapurV1A.1947s0010, SapurV1A.0806s0150, SapurV1A.0127s0220, SapurV1A.0450s0100, SapurV1A.0152s0250, SapurV1A.0080s0420, SapurV1A.0802s0250, SapurV1A.0307s0030, SapurV1A.0223s0190, SapurV1A.1692s0010, SapurV1A.1271s0150, SapurV1A.0081s0030, SapurV1A.5879s0010, SapurV1A.1437s0040,
SapurV1A.0379s0170, SapurV1A.1297s0020, SapurV1A.0104s0340, SapurV1A.0077s0520, SapurV1A.0199s0340, SapurV1A.0423s0050, SapurV1A.1539s0030, SapurV1A.0023s0410, SapurV1A.0059s0770, SapurV1A.1275s0060, SapurV1A.0293s0110, SapurV1A.1229s0070, SapurV1A.0456s0090, SapurV1A.1044s0210, SapurV1A.0283s0340, SapurV1A.0610s0080, SapurV1A.2266s0010, SapurV1A.0029s0840, SapurV1A.0015s0060, SapurV1A.0192s0250, SapurV1A.0109s0130, SapurV1A.0471s0040, SapurV1A.0066s0200, SapurV1A.0388s0150, SapurV1A.1414s0030,
SapurV1A.8970s0010, SapurV1A.0073s0090, SapurV1A.1139s0110, SapurV1A.1423s0010, SapurV1A.0043s0590, SapurV1A.0630s0080, SapurV1A.0001s1180, SapurV1A.0822s0110, SapurV1A.0165s0180, SapurV1A.1421s0010, SapurV1A.0772s0090, SapurV1A.0332s0230, SapurV1A.0213s0320, SapurV1A.0056s0290, SapurV1A.0090s0250, SapurV1A.0969s0020, SapurV1A.0230s0320, SapurV1A.0585s0050, SapurV1A.0119s0030, SapurV1A.3456s0020, SapurV1A.0480s0150, SapurV1A.0277s0020, SapurV1A.0124s0140, SapurV1A.0228s0260, SapurV1A.0415s0120,
SapurV1A.0090s0240, SapurV1A.1958s0010, SapurV1A.0203s0170, SapurV1A.1790s0030, SapurV1A.1356s0040, SapurV1A.0377s0030, SapurV1A.0578s0150, SapurV1A.0350s0260, SapurV1A.2934s0020, SapurV1A.0009s0550, SapurV1A.0768s0050, SapurV1A.0085s0040, SapurV1A.0425s0230, SapurV1A.1207s0050, SapurV1A.0866s0040, SapurV1A.0957s0030, SapurV1A.0008s0530, SapurV1A.0540s0130, SapurV1A.0045s0270, SapurV1A.0036s0570, SapurV1A.0853s0060, SapurV1A.0619s0170, SapurV1A.0287s0020, SapurV1A.0088s0540, SapurV1A.2900s0010,
SapurV1A.6167s0010, SapurV1A.0134s0210, SapurV1A.0582s0060, SapurV1A.0507s0260, SapurV1A.0535s0150, SapurV1A.0235s0180, SapurV1A.0160s0230, SapurV1A.0280s0190, SapurV1A.0407s0240, SapurV1A.1134s0010, SapurV1A.0241s0030, SapurV1A.0006s1220, SapurV1A.0551s0010, SapurV1A.0156s0160, SapurV1A.0519s0130, SapurV1A.0014s0300, SapurV1A.1413s0040, SapurV1A.0292s0010, SapurV1A.0790s0080, SapurV1A.0930s0090, SapurV1A.0089s0600, SapurV1A.2050s0020, SapurV1A.0417s0010, SapurV1A.4862s0010, SapurV1A.0030s0230,
SapurV1A.0518s0230, SapurV1A.0236s0270, SapurV1A.0217s0180, SapurV1A.1862s0030, SapurV1A.0125s0600, SapurV1A.0603s0070, SapurV1A.0468s0300, SapurV1A.0378s0260, SapurV1A.0011s0540, SapurV1A.0216s0060, SapurV1A.0326s0050, SapurV1A.0010s1150, SapurV1A.2512s0010, SapurV1A.0017s0020, SapurV1A.0090s0450, SapurV1A.0094s0260, SapurV1A.0120s0070, SapurV1A.0818s0030, SapurV1A.0478s0020, SapurV1A.1030s0020, SapurV1A.0684s0040, SapurV1A.0003s0470, SapurV1A.0229s0190, SapurV1A.0316s0230, SapurV1A.0705s0160,
SapurV1A.0151s0370, SapurV1A.1060s0040, SapurV1A.1258s0110, SapurV1A.0495s0020, SapurV1A.0508s0180, SapurV1A.0688s0070, SapurV1A.0243s0460, SapurV1A.2136s0030, SapurV1A.0272s0070, SapurV1A.0139s0140, SapurV1A.0717s0020, SapurV1A.0870s0130, SapurV1A.1114s0070, SapurV1A.0212s0030, SapurV1A.1604s0040, SapurV1A.0475s0030, SapurV1A.1176s0040, SapurV1A.0043s0300, SapurV1A.0138s0150, SapurV1A.0558s0140, SapurV1A.1389s0070, SapurV1A.0065s0420, SapurV1A.0014s1240, SapurV1A.0078s0110, SapurV1A.0668s0220,
SapurV1A.1034s0020, SapurV1A.0014s0550, SapurV1A.0213s0330, SapurV1A.1460s0030, SapurV1A.0038s0880, SapurV1A.2631s0010, SapurV1A.0226s0160, SapurV1A.0749s0050, SapurV1A.0012s0100, SapurV1A.0471s0070, SapurV1A.0273s0150, SapurV1A.4946s0010, SapurV1A.0056s0690, SapurV1A.6112s0010, SapurV1A.0210s0170, SapurV1A.0458s0300, SapurV1A.1998s0040, SapurV1A.0117s0490, SapurV1A.0457s0150, SapurV1A.2497s0010, SapurV1A.0534s0200, SapurV1A.0261s0030, SapurV1A.0217s0070, SapurV1A.0122s0060, SapurV1A.0201s0020,
SapurV1A.1915s0040, SapurV1A.0382s0340, SapurV1A.0129s0150, SapurV1A.0596s0100, SapurV1A.0694s0040, SapurV1A.0066s0340, SapurV1A.1167s0050, SapurV1A.0413s0040, SapurV1A.0257s0030, SapurV1A.0030s0410, SapurV1A.2005s0060, SapurV1A.1211s0070, SapurV1A.2815s0010, SapurV1A.0016s0120, SapurV1A.0111s0340, SapurV1A.0005s1390, SapurV1A.0458s0250, SapurV1A.1292s0010, SapurV1A.0010s1040, SapurV1A.0247s0180, SapurV1A.0001s2570, SapurV1A.0495s0090, SapurV1A.0026s0190, SapurV1A.0205s0030, SapurV1A.1221s0130,
SapurV1A.2080s0020, SapurV1A.0050s0340, SapurV1A.0276s0120, SapurV1A.3579s0010, SapurV1A.0425s0190, SapurV1A.0226s0300, SapurV1A.0003s0820, SapurV1A.0699s0150, SapurV1A.0010s0780, SapurV1A.0945s0010, SapurV1A.0702s0030, SapurV1A.0976s0110, SapurV1A.0676s0110, SapurV1A.0617s0050, SapurV1A.1081s0110, SapurV1A.0310s0140, SapurV1A.0068s0460, SapurV1A.3270s0020, SapurV1A.0166s0040, SapurV1A.0760s0100, SapurV1A.0043s0850, SapurV1A.0024s0700, SapurV1A.2803s0020, SapurV1A.0851s0090, SapurV1A.0729s0250,
SapurV1A.0028s0190, SapurV1A.0917s0060, SapurV1A.0442s0050, SapurV1A.0088s0050, SapurV1A.0338s0230, SapurV1A.0776s0160, SapurV1A.1311s0090, SapurV1A.0364s0160, SapurV1A.3198s0010, SapurV1A.4381s0020, SapurV1A.0113s0490, SapurV1A.0094s0290, SapurV1A.1170s0080, SapurV1A.0607s0100, SapurV1A.1120s0010, SapurV1A.2857s0010, SapurV1A.0838s0030, SapurV1A.0118s0060, SapurV1A.1428s0030, SapurV1A.0220s0520, SapurV1A.0077s0570, SapurV1A.0052s0220, SapurV1A.0436s0040, SapurV1A.1591s0020, SapurV1A.0285s0170,
SapurV1A.1625s0020, SapurV1A.1579s0010, SapurV1A.0002s0360, SapurV1A.3549s0010, SapurV1A.0871s0090, SapurV1A.1853s0010, SapurV1A.0656s0200, SapurV1A.0845s0080, SapurV1A.1483s0080, SapurV1A.0311s0080, SapurV1A.1738s0030, SapurV1A.1401s0040, SapurV1A.2612s0010, SapurV1A.0414s0010, SapurV1A.1248s0050, SapurV1A.0216s0160, SapurV1A.0460s0170, SapurV1A.0869s0190, SapurV1A.0427s0180, SapurV1A.0218s0310, SapurV1A.0858s0110, SapurV1A.0905s0030, SapurV1A.0727s0050, SapurV1A.1119s0020, SapurV1A.0354s0050,
SapurV1A.3845s0010, SapurV1A.1230s0050, SapurV1A.1088s0020, SapurV1A.2088s0020, SapurV1A.0293s0080, SapurV1A.0845s0010, SapurV1A.0803s0050, SapurV1A.0006s0810, SapurV1A.1911s0040, SapurV1A.0012s0190, SapurV1A.2028s0040, SapurV1A.0338s0180, SapurV1A.0831s0100, SapurV1A.0007s0090, SapurV1A.0828s0010, SapurV1A.1254s0050, SapurV1A.1415s0020, SapurV1A.0658s0040, SapurV1A.0052s0050, SapurV1A.2088s0010, SapurV1A.0252s0300, SapurV1A.0377s0140, SapurV1A.0774s0020, SapurV1A.0088s0100, SapurV1A.0414s0020,
SapurV1A.0359s0200, SapurV1A.0125s0620, SapurV1A.1622s0080, SapurV1A.0010s1130, SapurV1A.0271s0090, SapurV1A.0404s0170, SapurV1A.3197s0010, SapurV1A.0122s0210, SapurV1A.0219s0310, SapurV1A.4247s0010, SapurV1A.2756s0040, SapurV1A.0271s0040, SapurV1A.0401s0200, SapurV1A.0030s0480, SapurV1A.0005s0790, SapurV1A.0788s0090, SapurV1A.2713s0040, SapurV1A.0412s0150, SapurV1A.0580s0090, SapurV1A.0115s0360, SapurV1A.0006s0020, SapurV1A.0841s0180, SapurV1A.0774s0070, SapurV1A.0024s0880, SapurV1A.1378s0030,
SapurV1A.0018s0910, SapurV1A.0775s0210, SapurV1A.2641s0010, SapurV1A.0166s0400, SapurV1A.0002s0160, SapurV1A.1319s0040, SapurV1A.0016s0760, SapurV1A.0633s0160, SapurV1A.0031s0420, SapurV1A.0004s0530, SapurV1A.0511s0230, SapurV1A.2116s0010, SapurV1A.0200s0010, SapurV1A.0017s1120, SapurV1A.2897s0030, SapurV1A.1814s0020, SapurV1A.0553s0110, SapurV1A.0147s0410, SapurV1A.1374s0090, SapurV1A.0106s0110, SapurV1A.0183s0190, SapurV1A.0095s0010, SapurV1A.0176s0530, SapurV1A.0839s0010, SapurV1A.0613s0040,
SapurV1A.0274s0180, SapurV1A.1221s0040, SapurV1A.0650s0080, SapurV1A.2810s0040, SapurV1A.0016s0130, SapurV1A.0218s0150, SapurV1A.0172s0310, SapurV1A.2454s0020, SapurV1A.0021s0320, SapurV1A.0363s0170, SapurV1A.0173s0150, SapurV1A.0162s0450, SapurV1A.0019s0030, SapurV1A.0421s0010, SapurV1A.0106s0420, SapurV1A.0771s0040, SapurV1A.0164s0440, SapurV1A.0760s0070, SapurV1A.0159s0250, SapurV1A.0903s0060, SapurV1A.1744s0030, SapurV1A.0041s0310, SapurV1A.3052s0020, SapurV1A.0947s0070, SapurV1A.0038s0070

Regulon: SapurV1A.0673s0120 targets
